Proline degradation in Brachyspira intermedia PWSA

Genome GCF_000223215.1 (Spirochaetota); 1 of 2 orthologous groups present.

- AdhE, Succinate-semialdehyde dehydrogenase (COG1012; EC 1.2.1.16): BINT_RS06185 (WP_014487695.1, 456 aa), BINT_RS07955 (WP_014488056.1, 463 aa)
  (1) succinate semialdehyde + NADP(+) + H2O = succinate + NADPH + 2 H(+). (2) succinate semialdehyde + NAD(+) + H2O = succinate + NADH + 2 H(+)
Not found in this genome: PutA (COG0506)
